Monoterpenoid biosynthesis in Vibrio rumoiensis
Subsystem of 76258.3 (emmamglass/ProbioticsAndWomensHealth), a genome-scale metabolic model of Vibrio rumoiensis. It holds 4 reactions and 1 gene.
The model file names no subsystems; reactions are grouped by the subsystem or pathway that their identifiers have in BiGG, VMH, KEGG or MetaCyc, so a group may be only a fragment of its pathway.

reaction | equation | compartment | EC | gene rule | PMID
(-)-Limonene,NADPH:oxygen oxidoreductase (6-hydroxylating) | NADPH + O2 + H+ + Limonene => (-)-trans-Carveol + H2O + NADP | cytosol | 1.14.13.48 | ag:AAC25032 | -
Carveol Dehydrogenase | NADP + (-)-trans-Carveol <=> Carvol + NADPH + H+ | cytosol | 1.1.1.243 | ag:AAC25032 | -
(-)-Limonene,NADPH:oxygen oxidoreductase (7-hydroxylating) | NADPH + O2 + H+ + Limonene => Perillyl alcohol + H2O + NADP | cytosol | 1.14.13.49 | ag:AAC25032 | -
Geranyl-Diphosphate Diphosphate-Lyase [Cyclizing, (-)-Endo-Fenchol-Forming] | H2O + Geranyldiphosphate <=> Fenchyl alcohol + PPi + H+ | cytosol | 4.2.3.10 | - | -